Organism: Dysgonomonas hofstadii. Proteins placed by automatic annotation (unreviewed entries).

Sub-pathway: D-glycero-alpha-D-manno-heptose 7-phosphate and D-glycero-beta-D-manno-heptose 7-phosphate from sedoheptulose 7-phosphate
Step 1 of 1: D-sedoheptulose-7-phosphate isomerase (EC 5.3.1.28). Genes: gmhA (GGR21_003282, A0A840CX70)
  2 D-sedoheptulose 7-phosphate = D-glycero-alpha-D-manno-heptose 7-phosphate + D-glycero-beta-D-manno-heptose 7-phosphate [RHEA:27489]

Pathway: D-glycero-D-manno-heptose 7-phosphate biosynthesis (carbohydrate biosynthesis) in Dysgonomonas hofstadii.
